A KEGG organism pathway
Organism: Acetobacterium wieringae (Prokaryotes > Bacteria > Clostridia > Acetobacterium)
Derived from the reference map by orthology, which does not show that the pathway is active here.
Only part of this genome's gene assignments is listed here.

Genes
mraY (CHL1_002815): phospho-N-acetylmuramoyl-pentapeptide-transferase [K01000; EC 2.7.8.13]
alr (CHL1_000338): alanine racemase [K01775; EC 5.1.1.1]
CHL1_000332: D-alanine--D-alanine ligase [K01921; EC 6.3.2.4]
CHL1_002816: UDP-N-acetylmuramoyl-tripeptide--D-alanyl-D-alanine ligase [K01929; EC 6.3.2.10]
murG (CHL1_002812): undecaprenyldiphospho-muramoylpentapeptide beta-N-acetylglucosaminyltransferase [K02563; EC 2.4.1.227]
CHL1_002696: M15 family metallopeptidase [K07260; EC 3.4.17.14]
CHL1_002839: M15 family metallopeptidase [K08641; EC 3.4.13.22]

This pathway is Vancomycin resistance - Acetobacterium wieringae.
KEGG pathway awi01502
Class: Human Diseases > Drug resistance: antimicrobial

Vancomycin (VCM) is a glycopeptide antibiotic agent that inhibits the synthesis of peptidolgycan in the production of bacterial cell walls. It is active in most Gram-positive bacteria and acts by binding to the D-Ala-D-Ala C-terminus of pentapeptide, thus blocking the addition of subunits to the peptidoglycan backbone. The resistance to VCM was first described among enterococci in the late 1980s in Europe. Subsequently, vancomycin-resistant enteococci (VRE) have been observed in many countries. The genes encoding resistance are carried on plasmids that can tranfer themselves from cell to cell and on tranponsons that can jump from plamids to the chromosome. Up to now, at least six resistance operon types are characterized, namely VanA, VanB, VanC, VanD, VanE and VanG. The VanA and VanB operons are detected on plasmids or in the chromosome, whereas the rest are found in the chromosome. In addition, Streptomyces, which is non-pathogenic, non-glycopeptide-producing actinomycete, also shows high-level resistance to VCM. In Streptomyces, novel genes (vanK and vanJ) are characterized with no counterparts found in the resistance clusters of pathogenic bacteria. The expression of vancomycin resistance pathway is induced by the VanS-VanR two component system, and D-Ala-D-Lac or D-Ala-D-Ser dipsipeptides are formed in place of D-Ala-D-Ala dipeptide. Thus, VCM cannot bind to pentadepsipeptide[D-Lac] or pentadepsipeptide[D-Ser]. The D-Ala-D-Lac variation shows high levels of resistance to VCM, especially in VanA type, wheras the D-Ala-D-Ser variation shows low levels of resistance. The modified pepidoglycan can interact with cross-linking enzymes (PBPs), thus cell wall is successfully formed.
